Carbohydrate-active enzymes of one genome, by CAZy family (locus or protein name [GenBank protein]).
Glycoside Hydrolases (GH) in 56 proteins; GlycosylTransferases (GT) in 52 proteins; Polysaccharide Lyases (PL) in 1 proteins; Carbohydrate Esterases (CE) in 4 proteins; Carbohydrate-Binding Modules (CBM) in 6 proteins

GH2 (7): AKKM5201_03530 [QAT91084.1]; AKKM5201_09780 [QAT92197.1]; AKKM5201_02300 [QAT90856.1]; AKKM5201_09775 [QAT92196.1]; AKKM5201_05085 [QAT91362.1]; AKKM5201_09000 [QAT92056.1]; AKKM5201_09770 [QAT92195.1]
GH3 (1): AKKM5201_12185 [QAT92615.1]
GH13 (3): AKKM5201_09655 [QAT92177.1]; AKKM5201_10580 [QAT92819.1]; AKKM5201_10275 [QAT92283.1]
GH16 (2): AKKM5201_12180 [QAT92614.1]; AKKM5201_05675 [QAT91464.1]
GH20 (10): AKKM5201_02650 [QAT92702.1]; AKKM5201_04770 [QAT91306.1]; AKKM5201_10600 [QAT92339.1]; AKKM5201_11670 [QAT92844.1]; AKKM5201_12345 [QAT92641.1]; AKKM5201_12405 [QAT92652.1]; AKKM5201_09790 [QAT92198.1]; AKKM5201_11665 [QAT92520.1]; AKKM5201_06345 [QAT91582.1]; AKKM5201_11190 [QAT92440.1]
GH27 (1): AKKM5201_07260 [QAT91744.1]
GH29 (4): AKKM5201_00045 [QAT90453.1]; AKKM5201_02770 [QAT90944.1]; AKKM5201_04935 [QAT91339.1]; AKKM5201_07225 [QAT91740.1]
GH31 (1): AKKM5201_10915 [QAT92393.1]
GH31+CBM32 (1): AKKM5201_06230 [QAT92757.1]
GH33 (2): AKKM5201_10725 [QAT92361.1]; AKKM5201_04055 [QAT91180.1]
GH35 (1): AKKM5201_05360 [QAT91410.1]
GH35+CBM32 (1): AKKM5201_09890 [QAT92216.1]
GH36 (3): AKKM5201_04870 [QAT91326.1]; AKKM5201_03405 [QAT91061.1]; AKKM5201_01580 [QAT90735.1]
GH57 (1): AKKM5201_10905 [QAT92391.1]
GH63 (1): AKKM5201_07665 [QAT91813.1]
GH77 (1): AKKM5201_09570 [QAT92160.1]
GH84 (2): AKKM5201_00355 [QAT90507.1]; AKKM5201_02850 [QAT90960.1]
GH89 (2): AKKM5201_00395 [QAT90514.1]; AKKM5201_07455 [QAT91776.1]
GH95 (2): AKKM5201_01430 [QAT90707.1]; AKKM5201_06850 [QAT91675.1]
GH97 (1): AKKM5201_08275 [QAT91924.1]
GH105 (2): AKKM5201_04805 (fragment) [QAT91313.1]; AKKM5201_04800 (fragment) [QAT91312.1]
GH109 (2): AKKM5201_00080 [QAT90460.1]; AKKM5201_04495 [QAT91259.1]
GH110 (1): AKKM5201_08595 [QAT91979.1]
GH177 (1): AKKM5201_07405 [QAT91771.1]
GH181 (1): AKKM5201_09010 [QAT92058.1]
GT2 (17): AKKM5201_05450 [QAT91425.1]; AKKM5201_12100 [QAT92598.1]; AKKM5201_04350 [QAT91231.1]; AKKM5201_04345 [QAT91230.1]; AKKM5201_06080 [QAT91534.1]; AKKM5201_09365 [QAT92120.1]; AKKM5201_03315 [QAT91046.1]; AKKM5201_10350 [QAT92295.1]; AKKM5201_12090 [QAT92596.1]; AKKM5201_05435 [QAT91423.1]; AKKM5201_12030 [QAT92585.1]; AKKM5201_04335 (fragment) [QAT91228.1]; AKKM5201_06550 [QAT91621.1]; AKKM5201_12095 [QAT92597.1]; AKKM5201_09360 [QAT92119.1]; AKKM5201_04125 [QAT91191.1]; AKKM5201_04340 [QAT91229.1]
GT4 (10): AKKM5201_05425 [QAT91421.1]; AKKM5201_12075 [QAT92594.1]; AKKM5201_12070 [QAT92593.1]; AKKM5201_12040 [QAT92587.1]; AKKM5201_12065 [QAT92592.1]; AKKM5201_03015 [QAT90989.1]; AKKM5201_10910 [QAT92392.1]; AKKM5201_12035 [QAT92586.1]; AKKM5201_12045 [QAT92588.1]; AKKM5201_06585 [QAT91628.1]
GT8 (4): AKKM5201_04395 [QAT91239.1]; AKKM5201_06085 [QAT91535.1]; AKKM5201_04400 [QAT91240.1]; AKKM5201_05455 [QAT91426.1]
GT9 (1): AKKM5201_05445 [QAT91424.1]
GT10 (1): AKKM5201_05420 [QAT91420.1]
GT11 (1): AKKM5201_06960 [QAT91691.1]
GT19 (1): AKKM5201_11855 [QAT92555.1]
GT26 (1): AKKM5201_04715 [QAT91297.1]
GT28 (2): AKKM5201_04225 (fragment) [QAT91209.1]; AKKM5201_06000 (MurG) [QAT91520.1]
GT30 (1): AKKM5201_03185 [QAT91022.1]
GT32 (2): AKKM5201_10245 [QAT92278.1]; AKKM5201_06965 [QAT91692.1]
GT35 (1): AKKM5201_01695 (GlgP) [QAT90753.1]
GT51 (3): AKKM5201_01355 [QAT90692.1]; AKKM5201_07565 [QAT91797.1]; AKKM5201_12275 [QAT92630.1]
GT119 (1): AKKM5201_06005 [QAT91521.1]
GTnc (6): AKKM5201_06955 [QAT91690.1]; AKKM5201_06105 [QAT91539.1]; AKKM5201_06580 [QAT91627.1]; AKKM5201_12060 [QAT92591.1]; AKKM5201_05635 [QAT91456.1]; AKKM5201_05410 [QAT91418.1]
PL38 (1): AKKM5201_05320 [QAT91405.1]
CE4 (1): AKKM5201_08780 [QAT92014.1]
CE9 (1): AKKM5201_04365 (NagA) [QAT91234.1]
CE11 (1): AKKM5201_11155 [QAT92433.1]
CE20 (1): AKKM5201_03080 [QAT91002.1]
CBM32+GH123 (1): AKKM5201_05190 [QAT91382.1]
CBM50 (1): AKKM5201_05100 [QAT91364.1]
CBM51 (1): AKKM5201_08380 [QAT91941.1]
CBM51+GH110 (1): AKKM5201_03220 [QAT91028.1]

This is Akkermansia muciniphila CBA5201.